Organism: Amborella trichopoda
Source: MapMan bin assignment (PLAZA 5.0)

Genes assigned to this bin (1):
- ATR0807G048

MapMan bin: Cell wall organisation > pectin > rhamnogalacturonan I > modification and degradation > glycosyltransferase (MUCI70)
Identifier: 21.3.2.2.5
Parent bin: Cell wall organisation > pectin > rhamnogalacturonan I > modification and degradation
